Organism: Streptomyces kanamyceticus. Proteins placed by automatic annotation (unreviewed entries).

Sub-pathway: L-valine from pyruvate
Step 1 of 4: acetolactate synthase (EC 2.2.1.6). Genes: CP970_12750 (A0A5J6G9D5), ilvN (CP970_12745, A0A5J6GAP2)
  2 pyruvate + H(+) = (2S)-2-acetolactate + CO2 [RHEA:25249]
Step 2 of 4: ketol-acid reductoisomerase (NADP(+)) (EC 1.1.1.86); ketol-acid reductoisomerase [NAD(P)(+)] (EC 1.1.1.383). Genes: ilvC (CP970_12740, A0A5J6GCP8)
  (2R)-2,3-dihydroxy-3-methylbutanoate + NADP(+) = (2S)-2-acetolactate + NADPH + H(+) [RHEA:22068]
  (2R,3R)-2,3-dihydroxy-3-methylpentanoate + NADP(+) = (S)-2-ethyl-2-hydroxy-3-oxobutanoate + NADPH + H(+) [RHEA:13493]
Step 3 of 4: dihydroxy-acid dehydratase (EC 4.2.1.9). Genes: ilvD (CP970_18880, A0A5J6GDR2)
  (2R,3R)-2,3-dihydroxy-3-methylpentanoate = (S)-3-methyl-2-oxopentanoate + H2O [RHEA:27694]
  (2R)-2,3-dihydroxy-3-methylbutanoate = 3-methyl-2-oxobutanoate + H2O [RHEA:24809]
Step 4 of 4: branched-chain-amino-acid transaminase (EC 2.6.1.42). Genes: CP970_40300 (A0A5J6GPK6), CP970_12620 (A0A5J6GTI1)
  L-valine + 2-oxoglutarate = 3-methyl-2-oxobutanoate + L-glutamate [RHEA:24813]
  L-leucine + 2-oxoglutarate = 4-methyl-2-oxopentanoate + L-glutamate [RHEA:18321]
  L-isoleucine + 2-oxoglutarate = (S)-3-methyl-2-oxopentanoate + L-glutamate [RHEA:24801]

Pathway: L-valine biosynthesis (amino-acid biosynthesis) in Streptomyces kanamyceticus.
